Mannose type O-glycan biosynthesis - Lodderomyces elongisporus
KEGG pathway lel00515
Organism: Lodderomyces elongisporus (Eukaryotes > Fungi > Ascomycetes > Pichiomycetes)
Projected from a reference pathway through KEGG orthologs, so not all of it need apply to this organism.
Class: Metabolism > Glycan biosynthesis and metabolism

Reactions:
Dolichyl phosphate D-mannose + [Protein]-L-serine => (Man)1 (Ser/Thr)1. Dolichyl phosphate D-mannose + [Protein]-L-serine <=> Dolichyl phosphate + G13027 (R07620, EC 2.4.1.109). Catalysed by dolichyl-phosphate-mannose-protein mannosyltransferase: PMT4 (PVL30_001836), PVL30_002454, PMT2 (PVL30_003841), PMT6 (PVL30_004338).
